Pentose phosphate pathway in Chlamydia trachomatis

Class: Carbohydrate degradation. Proteins placed by automatic annotation (unreviewed entries).

Sub-pathway: D-ribulose 5-phosphate from D-glucose 6-phosphate (oxidative stage)
Step 1 of 3: glucose-6-phosphate dehydrogenase (NADP(+)) (EC 1.1.1.49); glucose-6-phosphate dehydrogenase [NAD(P)(+)] (EC 1.1.1.363). Genes: zwf (P94684)
  D-glucose 6-phosphate + NADP(+) = 6-phospho-D-glucono-1,5-lactone + NADPH + H(+) [RHEA:15841]
